Organism: Micractinium conductrix. Proteins placed by automatic annotation (unreviewed entries).

Sub-pathway: alpha-ribazole from 5,6-dimethylbenzimidazole
Step 1 of 2: nicotinate-nucleotide--dimethylbenzimidazole phosphoribosyltransferase (EC 2.4.2.21). Genes: C2E20_2437 (A0A2P6VK87)
  5,6-dimethylbenzimidazole + nicotinate beta-D-ribonucleotide = alpha-ribazole 5'-phosphate + nicotinate + H(+) [RHEA:11196]

Pathway: alpha-ribazole biosynthesis (nucleoside biosynthesis) in Micractinium conductrix.
